Folate biosynthesis - Serinus canaria (common canary)
KEGG pathway scan00790
Organism: Serinus canaria (common canary) (Eukaryotes > Animals > Birds > Passeriformes)
Genes are placed on KEGG's reference pathway by orthology. The organism may not use every step.
Class: Metabolism > Metabolism of cofactors and vitamins

Molybdenum cofactor biosynthesis, GTP => molybdenum cofactor (module M00880, complete in this genome):
Step 1: GTP => (8S)-3',8-Cyclo-7,8-dihydroguanosine 5'-triphosphate. GTP + S-Adenosyl-L-methionine + Reduced acceptor <=> (8S)-3',8-Cyclo-7,8-dihydroguanosine 5'-triphosphate + 5'-Deoxyadenosine + L-Methionine + Acceptor (R09394, EC 4.1.99.22). Catalysed by GTP 3',8-cyclase / cyclic pyranopterin monophosphate synthase: MOCS1 (103817297).
Step 2: (8S)-3',8-Cyclo-7,8-dihydroguanosine 5'-triphosphate => Precursor Z. (8S)-3',8-Cyclo-7,8-dihydroguanosine 5'-triphosphate + H2O <=> Precursor Z + Diphosphate (R11372, EC 4.6.1.17). Catalysed by GTP 3',8-cyclase / cyclic pyranopterin monophosphate synthase: MOCS1.
Step 3: Precursor Z => Molybdopterin. Precursor Z + 2 Thiocarboxy-[sulfur-carrier protein] <=> Molybdopterin + 2 Sulfur-carrier protein (R09395, EC 2.8.1.12). Catalysed by molybdopterin synthase catalytic subunit: 103821022.
Step 4: Molybdopterin => Adenylated molybdopterin. ATP + Molybdopterin <=> Diphosphate + Adenylated molybdopterin (R09726, EC 2.7.7.75). Catalysed by gephyrin: GPHN (103826954).
Step 5: Adenylated molybdopterin => Molybdoenzyme molybdenum cofactor. Adenylated molybdopterin + Molybdate <=> Molybdoenzyme molybdenum cofactor + AMP + H2O (R09735, EC 2.10.1.1). Catalysed by gephyrin: GPHN.

Tetrahydrofolate biosynthesis, GTP => THF (module M00126, partly present):
Step 1: GTP => Formamidopyrimidine nucleoside triphosphate. GTP + H2O <=> Formamidopyrimidine nucleoside triphosphate (R00428, EC 3.5.4.16). Catalysed by GTP cyclohydrolase IA: GCH1 (103826842).
Step 2: Formamidopyrimidine nucleoside triphosphate => 2,5-Diaminopyrimidine nucleoside triphosphate. Formamidopyrimidine nucleoside triphosphate + H2O <=> 2,5-Diaminopyrimidine nucleoside triphosphate + Formate (R05046, EC 3.5.4.16). Catalysed by GTP cyclohydrolase IA: GCH1.
Step 3: 2,5-Diaminopyrimidine nucleoside triphosphate <=> 2,5-Diamino-6-(5'-triphosphoryl-3',4'-trihydroxy-2'-oxopentyl)-amino-4-oxopyrimidine (R05048, EC 3.5.4.16). Catalysed by GTP cyclohydrolase IA: GCH1.
Step 4: 2,5-Diamino-6-(5'-triphosphoryl-3',4'-trihydroxy-2'-oxopentyl)-amino-4-oxopyrimidine => 7,8-Dihydroneopterin 3'-triphosphate. 7,8-Dihydroneopterin 3'-triphosphate + H2O <=> 2,5-Diamino-6-(5'-triphosphoryl-3',4'-trihydroxy-2'-oxopentyl)-amino-4-oxopyrimidine (R04639, EC 3.5.4.16). Catalysed by GTP cyclohydrolase IA: GCH1.
Step 5: 7,8-Dihydroneopterin 3'-triphosphate => Dihydroneopterin phosphate. Reaction R04638. No gene is listed for this step.
Step 6: Dihydroneopterin phosphate => 7,8-Dihydroneopterin. Reaction R04621. No gene is listed for this step.
- Alternative to steps 5-6: 7,8-Dihydroneopterin 3'-triphosphate => 7,8-Dihydroneopterin. 7,8-Dihydroneopterin 3'-triphosphate + 3 H2O <=> 7,8-Dihydroneopterin + 3 Orthophosphate (R04620, EC 3.1.3.1). Catalysed by alkaline phosphatase: 103815616, ALPL (103820868).
Step 7: 7,8-Dihydroneopterin => 6-(Hydroxymethyl)-7,8-dihydropterin. Reaction R03504. No gene is listed for this step.
Step 8: 6-(Hydroxymethyl)-7,8-dihydropterin => 6-Hydroxymethyl-7,8-dihydropterin diphosphate. Reaction R03503. No gene is listed for this step.
Step 9: From the product of step 7: 6-(Hydroxymethyl)-7,8-dihydropterin => Dihydropteroate. Reaction R03066. No gene is listed for this step.
Step 10: From the product of step 8: 6-Hydroxymethyl-7,8-dihydropterin diphosphate => Dihydropteroate. Reaction R03067. No gene is listed for this step.
Step 11: Dihydropteroate => Dihydrofolate. ATP + Dihydropteroate + L-Glutamate <=> ADP + Orthophosphate + Dihydrofolate (R02237, EC 6.3.2.17). Catalysed by folylpolyglutamate synthase: FPGS (103819157).
Step 12: Dihydrofolate <=> Tetrahydrofolate. Tetrahydrofolate + NAD+ <=> Dihydrofolate + NADH + H+ (R00936, EC 1.5.1.3). Catalysed by dihydrofolate reductase: DHFR (103823058). Alternatively: Tetrahydrofolate + NADP+ <=> Dihydrofolate + NADPH + H+ (R00939, EC 1.5.1.3). Catalysed by dihydrofolate reductase: DHFR.

Further reactions:
- 7,8-Dihydroneopterin 3'-triphosphate => 6-Carboxy-5,6,7,8-tetrahydropterin. 7,8-Dihydroneopterin 3'-triphosphate + H2O <=> 6-Carboxy-5,6,7,8-tetrahydropterin + Acetaldehyde + Triphosphate (R09959, EC 4.1.2.50). Catalysed by 6-pyruvoyltetrahydropterin/6-carboxytetrahydropterin synthase: PTS (103822983).
- 7,8-Dihydroneopterin 3'-triphosphate => 6-Pyruvoyltetrahydropterin. 7,8-Dihydroneopterin 3'-triphosphate <=> 6-Pyruvoyltetrahydropterin + Triphosphate (R04286, EC 4.2.3.12). Catalysed by 6-pyruvoyltetrahydropterin/6-carboxytetrahydropterin synthase: PTS.
- Dihydrofolate <=> Folate. Dihydrofolate + NAD+ <=> Folate + NADH + H+ (R02235, EC 1.5.1.3). Catalysed by dihydrofolate reductase: DHFR.
- Folate => Tetrahydrofolate. Tetrahydrofolate + 2 NAD+ <=> Folate + 2 NADH + 2 H+ (R00937, EC 1.5.1.3). Catalysed by dihydrofolate reductase: DHFR.
- Tetrahydrofolate <=> THF-L-glutamate. ATP + Tetrahydrofolate + L-Glutamate <=> ADP + Orthophosphate + THF-L-glutamate (R00942, EC 6.3.2.17). Catalysed by folylpolyglutamate synthase: FPGS.
- Folate => Tetrahydrofolate. Tetrahydrofolate + 2 NADP+ <=> Folate + 2 NADPH + 2 H+ (R00940, EC 1.5.1.3). Catalysed by dihydrofolate reductase: DHFR.
- Dihydrofolate <=> Folate. Dihydrofolate + NADP+ <=> Folate + NADPH + H+ (R02236, EC 1.5.1.3). Catalysed by dihydrofolate reductase: DHFR.
- 6-Pyruvoyltetrahydropterin => 6-Lactoyl-5,6,7,8-tetrahydropterin. 6-Lactoyl-5,6,7,8-tetrahydropterin + NADP+ <=> 6-Pyruvoyltetrahydropterin + NADPH + H+ (R04285, EC 1.1.1.184, 1.1.1.21). Catalysed by aldehyde reductase: 103820473, 103820474, 103820475, 103820479, 103820526; carbonyl reductase 1: CBR1 (103815738).
- Tetrahydrobiopterin => 4a-Hydroxytetrahydrobiopterin. L-Phenylalanine + Tetrahydrobiopterin + Oxygen <=> L-Tyrosine + 4a-Hydroxytetrahydrobiopterin (R07211, EC 1.14.16.1). Catalysed by phenylalanine-4-hydroxylase: PAH (103819656).
- 4a-Hydroxytetrahydrobiopterin => Dihydrobiopterin. 4a-Hydroxytetrahydrobiopterin <=> Dihydrobiopterin + H2O (R04734, EC 4.2.1.96). Catalysed by 4a-hydroxytetrahydrobiopterin dehydratase: PCBD2 (103817473), PCBD1 (103823745).
- Dihydrobiopterin <=> Tetrahydrobiopterin. Dihydrobiopterin + NADH + H+ <=> Tetrahydrobiopterin + NAD+ (R01793, EC 1.5.1.34). Catalysed by dihydropteridine reductase: QDPR (103826141).
- Tetrahydrobiopterin => 4a-Hydroxytetrahydrobiopterin. L-Tyrosine + Tetrahydrobiopterin + Oxygen <=> 3,4-Dihydroxy-L-phenylalanine + 4a-Hydroxytetrahydrobiopterin (R07212, EC 1.14.16.2). Catalysed by tyrosine 3-monooxygenase: 103819711, TH (103826755).
- Tetrahydrobiopterin => 4a-Hydroxytetrahydrobiopterin. L-Tryptophan + Tetrahydrobiopterin + Oxygen <=> 5-Hydroxy-L-tryptophan + 4a-Hydroxytetrahydrobiopterin (R07213, EC 1.14.16.4). Catalysed by tryptophan 5-monooxygenase: TPH2 (103813668), TPH1 (103826774).
- Dihydrobiopterin <=> Tetrahydrobiopterin. Dihydrobiopterin + NADPH + H+ <=> Tetrahydrobiopterin + NADP+ (R01794, EC 1.5.1.34). Catalysed by dihydropteridine reductase: QDPR.
- 7,8-Dihydrobiopterin => Tetrahydrobiopterin. Tetrahydrobiopterin + NADP+ <=> 7,8-Dihydrobiopterin + NADPH + H+ (R11765, EC 1.5.1.3). Catalysed by dihydrofolate reductase: DHFR.
- Sepiapterin => 7,8-Dihydrobiopterin. 7,8-Dihydrobiopterin + NADP+ <=> Sepiapterin + NADPH + H+ (R02975, EC 1.1.1.184). Catalysed by carbonyl reductase 1: CBR1.
- 6-(1'-Hydroxy-2'-oxopropyl)-tetrahydropterin => Tetrahydrobiopterin. Tetrahydrobiopterin + NADP+ <=> 6-(1'-Hydroxy-2'-oxopropyl)-tetrahydropterin + NADPH + H+ (R11764, EC 1.1.1.21). Catalysed by aldehyde reductase: 103820473, 103820474, 103820475, 103820479, 103820526.
- Molybdoenzyme molybdenum cofactor => Thio-molybdenum cofactor. Molybdoenzyme molybdenum cofactor + L-Cysteine + Reduced acceptor + H+ <=> Thio-molybdenum cofactor + L-Alanine + H2O + Acceptor (R11583, EC 2.8.1.9). Catalysed by molybdenum cofactor sulfurtransferase: MOCOS (103815511).
- THF-polyglutamate <=> THF-polyglutamate. ATP + THF-polyglutamate(n) + L-Glutamate <=> ADP + Orthophosphate + THF-polyglutamate(n+1) (R04241, EC 6.3.2.17). Catalysed by folylpolyglutamate synthase: FPGS.
- THF-polyglutamate => Tetrahydrofolate. THF-polyglutamate + (n-1) H2O <=> Tetrahydrofolate + (n-1) L-Glutamate (R04242, EC 3.4.19.9). Catalysed by gamma-glutamyl hydrolase: GGH (103816283).

Compounds on the reference map, across all species:
GTP; Tetrahydrofolate; 5-Phospho-alpha-D-ribose 1-diphosphate; 4-Hydroxybenzoate; Chorismate; Glycolaldehyde; Dihydrobiopterin; Tetrahydrobiopterin; Dihydrofolate; Folate; 4-Aminobenzoate; Sepiapterin; Dihydropteroate; 5,6,7,8-Tetrahydromethanopterin; 6-(Hydroxymethyl)-7,8-dihydropterin; 2,5-Diamino-6-(5-phospho-D-ribosylamino)pyrimidin-4(3H)-one; Pyrimidodiazepine; 7,8-Dihydrobiopterin; THF-polyglutamate; 6-Pyruvoyltetrahydropterin; 6-Lactoyl-5,6,7,8-tetrahydropterin; 6-Hydroxymethyl-7,8-dihydropterin diphosphate; 7,8-Dihydroneopterin; 7,8-Dihydroneopterin 3'-triphosphate; Formamidopyrimidine nucleoside triphosphate; 2,5-Diaminopyrimidine nucleoside triphosphate; Molybdopterin; Dihydroneopterin phosphate; Neopterin; 7,8-Dihydromethanopterin; 2,5-Diamino-6-(5'-triphosphoryl-3',4'-trihydroxy-2'-oxopentyl)-amino-4-oxopyrimidine; Biopterin; THF-L-glutamate; 4-Amino-4-deoxychorismate; 4a-Hydroxytetrahydrobiopterin; 7-Cyano-7-carbaguanine; 7-Aminomethyl-7-carbaguanine; Molybdoenzyme molybdenum cofactor; Precursor Z; Tetrahydrosarcinapterin; Adenylated molybdopterin; Guanylyl molybdenum cofactor; 6-Carboxy-5,6,7,8-tetrahydropterin; 7-Carboxy-7-carbaguanine; L-threo-Tetrahydrobiopterin; 4-(beta-D-Ribofuranosyl)aniline 5'-phosphate; N-[(7,8-Dihydropterin-6-yl)methyl]-4-(beta-D-ribofuranosyl)aniline 5'-phosphate; 7,8-Dihydroneopterin 2'-phosphate; 7,8-Dihydroneopterin 2',3'-cyclic phosphate; 5,6,7,8-Tetrahydromonapterin; 7,8-Dihydromonapterin; 7,8-Dihydroxanthopterin; 7,8-Dihydromonapterin 3'-triphosphate; 4-(beta-D-Ribofuranosyl)phenol 5'-phosphate; (8S)-3',8-Cyclo-7,8-dihydroguanosine 5'-triphosphate; Cytidylyl molybdenum cofactor; Thio-molybdenum cofactor; 6-(1'-Hydroxy-2'-oxopropyl)-tetrahydropterin

Modules complete in this genome:
- Molybdenum cofactor biosynthesis, GTP => molybdenum cofactor (M00880)

Related pathways:
- Purine metabolism; Phenylalanine, tyrosine and tryptophan biosynthesis; One carbon pool by folate
